C5-Branched dibasic acid metabolism - Quatrionicoccus australiensis
KEGG pathway qau00660
Organism: Quatrionicoccus australiensis (Prokaryotes > Bacteria > Betaproteobacteria > Quatrionicoccus)
The steps and any description are KEGG's general ones. This genome's genes are matched to them by orthology.
Class: Metabolism > Carbohydrate metabolism

[Isoleucine biosynthesis, pyruvate => 2-oxobutanoate (module M00535, partly present)]
1) Pyruvate => (R)-2-Methylmalate. Reaction R07399. No gene is listed for this step.
2) (R)-2-Methylmalate <=> 2-Methylmaleate. (R)-2-Methylmalate <=> 2-Methylmaleate + H2O (R03896, EC 4.2.1.35). Catalysed by 3-isopropylmalate/(R)-2-methylmalate dehydratase large subunit: leuC (KI612_15915); 3-isopropylmalate/(R)-2-methylmalate dehydratase small subunit: leuD (KI612_15905).
3) 2-Methylmaleate <=> D-erythro-3-Methylmalate. 2-Methylmaleate + H2O <=> D-erythro-3-Methylmalate (R03898, EC 4.2.1.35). Catalysed by 3-isopropylmalate/(R)-2-methylmalate dehydratase large subunit: leuC; 3-isopropylmalate/(R)-2-methylmalate dehydratase small subunit: leuD.
4) D-erythro-3-Methylmalate <=> 2-Oxobutanoate. 2-Oxobutanoate + CO2 + NADH + H+ <=> D-erythro-3-Methylmalate + NAD+ (R00994, EC 1.1.1.85). Catalysed by 3-isopropylmalate dehydrogenase: leuB (KI612_15900).

[Further reactions]
- Pyruvate => (S)-2-Acetolactate. (S)-2-Acetolactate + CO2 <=> 2 Pyruvate (R00226, EC 2.2.1.6). Catalysed by acetolactate synthase I/II/III large subunit: KI612_04115, ilvB (KI612_06200), ilvB (KI612_11200); acetolactate synthase I/III small subunit: ilvN (KI612_06205), ilvN (KI612_11205).
- Itaconate <=> Itaconyl-CoA. ATP + Itaconate + CoA <=> ADP + Orthophosphate + Itaconyl-CoA (R02404, EC 6.2.1.5). Catalysed by succinyl-CoA synthetase alpha subunit: sucD (KI612_04020); succinyl-CoA synthetase beta subunit: sucC (KI612_04015).

[Compounds on the reference map, across all species]
Pyruvate; Acetyl-CoA; L-Glutamate; 2-Oxoglutarate; Acetate; Glyoxylate; Propanoyl-CoA; 2-Oxobutanoate; cis-Aconitate; Itaconate; Itaconyl-CoA; 4-Methylene-L-glutamate; (R)-Acetoin; (3S)-Citramalyl-CoA; 4-Methylene-L-glutamine; Mesaconate; 2-Methylmaleate; trans-Aconitate; (R)-2-Methylmalate; (S)-2-Methylmalate; 2-Hydroxyglutarate; Propanoyl phosphate; L-threo-3-Methylaspartate; (S)-2-Acetolactate; L-erythro-3-Methylmalyl-CoA; 2-Methylfumaryl-CoA; L-threo-3-Methylmalate; Methyloxaloacetate; D-threo-3-Methylmalate; D-erythro-3-Methylmalate; Parapyruvate; 4-Hydroxy-4-methylglutamate; 4-Methylene-2-oxoglutarate; 4-Methyl-L-glutamate; 2-Hydroxyparaconate

[Related pathways]
- Glycolysis / Gluconeogenesis; Citrate cycle (TCA cycle); Alanine, aspartate and glutamate metabolism; Valine, leucine and isoleucine biosynthesis; Pyruvate metabolism; Propanoate metabolism; Nicotinate and nicotinamide metabolism
